Coenzyme F0 biosynthesis in Halolamina pelagica

Class: Cofactor biosynthesis. Proteins placed by automatic annotation (unreviewed entries).

Member: 7,8-didemethyl-8-hydroxy-5-deazariboflavin synthase (EC 4.3.1.32). Genes: cofG (SY89_00194, A0A0P7H7T8), cofG (SAMN05216277_1076, A0A1I5STZ5)
  5-amino-5-(4-hydroxybenzyl)-6-(D-ribitylimino)-5,6-dihydrouracil + S-adenosyl-L-methionine = 7,8-didemethyl-8-hydroxy-5-deazariboflavin + 5'-deoxyadenosine + L-methionine + NH4(+) + H(+) [RHEA:55204]
